Fatty acid degradation - Paucimonas lemoignei
KEGG pathway plg00071
Organism: Paucimonas lemoignei (Prokaryotes > Bacteria > Betaproteobacteria > Paucimonas)
Projected from a reference pathway through KEGG orthologs, so not all of it need apply to this organism.
Class: Metabolism > Lipid metabolism

[beta-Oxidation (module M00087, complete in this genome)]
(1) Palmitoyl-CoA => trans-Hexadec-2-enoyl-CoA. Palmitoyl-CoA + FAD <=> trans-Hexadec-2-enoyl-CoA + FADH2 (R01279, EC 1.3.8.7, 1.3.8.8, 1.3.99.-). Catalysed by acyl-CoA dehydrogenase: bbsG (NCTC10937_02519), NCTC10937_02756; long-chain-acyl-CoA dehydrogenase: NCTC10937_01051; acyl-CoA dehydrogenase: fadE (NCTC10937_03892).
(2) trans-Hexadec-2-enoyl-CoA <=> (S)-3-Hydroxyhexadecanoyl-CoA. (S)-3-Hydroxyhexadecanoyl-CoA <=> trans-Hexadec-2-enoyl-CoA + H2O (R04738, EC 4.2.1.17). Catalysed by enoyl-CoA hydratase: echA8_2 (NCTC10937_02799); 3-hydroxyacyl-CoA dehydrogenase / enoyl-CoA hydratase / 3-hydroxybutyryl-CoA epimerase: fadJ (NCTC10937_01854); 3-hydroxyacyl-CoA dehydrogenase / enoyl-CoA hydratase / 3-hydroxybutyryl-CoA epimerase / enoyl-CoA isomerase: fadB (NCTC10937_01944).
(3) (S)-3-Hydroxyhexadecanoyl-CoA <=> 3-Oxopalmitoyl-CoA. (S)-3-Hydroxyhexadecanoyl-CoA + NAD+ <=> 3-Oxopalmitoyl-CoA + NADH + H+ (R04737, EC 1.1.1.35). Catalysed by 3-hydroxyacyl-CoA dehydrogenase / enoyl-CoA hydratase / 3-hydroxybutyryl-CoA epimerase: fadJ; 3-hydroxyacyl-CoA dehydrogenase / enoyl-CoA hydratase / 3-hydroxybutyryl-CoA epimerase / enoyl-CoA isomerase: fadB.
(4) 3-Oxopalmitoyl-CoA <=> Tetradecanoyl-CoA + Acetyl-CoA. Tetradecanoyl-CoA + Acetyl-CoA <=> CoA + 3-Oxopalmitoyl-CoA (R03991, EC 2.3.1.16). Catalysed by acetyl-CoA acyltransferase: fadA_2 (NCTC10937_01945).
(5) Tetradecanoyl-CoA => trans-Tetradec-2-enoyl-CoA. Tetradecanoyl-CoA + FAD <=> trans-Tetradec-2-enoyl-CoA + FADH2 (R03990, EC 1.3.8.7, 1.3.8.8, 1.3.99.-). Catalysed by acyl-CoA dehydrogenase: bbsG, NCTC10937_02756; long-chain-acyl-CoA dehydrogenase: NCTC10937_01051; acyl-CoA dehydrogenase: fadE.
(6) trans-Tetradec-2-enoyl-CoA <=> (S)-3-Hydroxytetradecanoyl-CoA. (S)-3-Hydroxytetradecanoyl-CoA <=> trans-Tetradec-2-enoyl-CoA + H2O (R04740, EC 4.2.1.17). Catalysed by enoyl-CoA hydratase: echA8_2; 3-hydroxyacyl-CoA dehydrogenase / enoyl-CoA hydratase / 3-hydroxybutyryl-CoA epimerase: fadJ; 3-hydroxyacyl-CoA dehydrogenase / enoyl-CoA hydratase / 3-hydroxybutyryl-CoA epimerase / enoyl-CoA isomerase: fadB.
(7) (S)-3-Hydroxytetradecanoyl-CoA <=> 3-Oxotetradecanoyl-CoA. (S)-3-Hydroxytetradecanoyl-CoA + NAD+ <=> 3-Oxotetradecanoyl-CoA + NADH (R04739, EC 1.1.1.35). Catalysed by 3-hydroxyacyl-CoA dehydrogenase / enoyl-CoA hydratase / 3-hydroxybutyryl-CoA epimerase: fadJ; 3-hydroxyacyl-CoA dehydrogenase / enoyl-CoA hydratase / 3-hydroxybutyryl-CoA epimerase / enoyl-CoA isomerase: fadB.
(8) 3-Oxotetradecanoyl-CoA <=> Lauroyl-CoA + Acetyl-CoA. Lauroyl-CoA + Acetyl-CoA <=> CoA + 3-Oxotetradecanoyl-CoA (R03858, EC 2.3.1.16). Catalysed by acetyl-CoA acyltransferase: fadA_2.
(9) Lauroyl-CoA => 2-trans-Dodecenoyl-CoA. Lauroyl-CoA + FAD <=> 2-trans-Dodecenoyl-CoA + FADH2 (R03857, EC 1.3.8.7, 1.3.8.8, 1.3.99.-). Catalysed by acyl-CoA dehydrogenase: bbsG, NCTC10937_02756; long-chain-acyl-CoA dehydrogenase: NCTC10937_01051; acyl-CoA dehydrogenase: fadE.
(10) 2-trans-Dodecenoyl-CoA <=> (S)-3-Hydroxydodecanoyl-CoA. (S)-3-Hydroxydodecanoyl-CoA <=> 2-trans-Dodecenoyl-CoA + H2O (R04170, EC 4.2.1.17). Catalysed by enoyl-CoA hydratase: echA8_2; 3-hydroxyacyl-CoA dehydrogenase / enoyl-CoA hydratase / 3-hydroxybutyryl-CoA epimerase: fadJ; 3-hydroxyacyl-CoA dehydrogenase / enoyl-CoA hydratase / 3-hydroxybutyryl-CoA epimerase / enoyl-CoA isomerase: fadB.
(11) (S)-3-Hydroxydodecanoyl-CoA <=> 3-Oxododecanoyl-CoA. (S)-3-Hydroxydodecanoyl-CoA + NAD+ <=> 3-Oxododecanoyl-CoA + NADH + H+ (R04741, EC 1.1.1.35). Catalysed by 3-hydroxyacyl-CoA dehydrogenase / enoyl-CoA hydratase / 3-hydroxybutyryl-CoA epimerase: fadJ; 3-hydroxyacyl-CoA dehydrogenase / enoyl-CoA hydratase / 3-hydroxybutyryl-CoA epimerase / enoyl-CoA isomerase: fadB.
(12) 3-Oxododecanoyl-CoA <=> Decanoyl-CoA + Acetyl-CoA. Decanoyl-CoA + Acetyl-CoA <=> CoA + 3-Oxododecanoyl-CoA (R04742, EC 2.3.1.16). Catalysed by acetyl-CoA acyltransferase: fadA_2.
(13) Decanoyl-CoA => trans-Dec-2-enoyl-CoA. Decanoyl-CoA + FAD <=> trans-Dec-2-enoyl-CoA + FADH2 (R04754, EC 1.3.8.7, 1.3.8.8, 1.3.99.-). Catalysed by acyl-CoA dehydrogenase: bbsG, NCTC10937_02756; long-chain-acyl-CoA dehydrogenase: NCTC10937_01051; acyl-CoA dehydrogenase: fadE.
(14) trans-Dec-2-enoyl-CoA <=> (S)-Hydroxydecanoyl-CoA. (S)-Hydroxydecanoyl-CoA <=> trans-Dec-2-enoyl-CoA + H2O (R04744, EC 4.2.1.17). Catalysed by enoyl-CoA hydratase: echA8_2; 3-hydroxyacyl-CoA dehydrogenase / enoyl-CoA hydratase / 3-hydroxybutyryl-CoA epimerase: fadJ; 3-hydroxyacyl-CoA dehydrogenase / enoyl-CoA hydratase / 3-hydroxybutyryl-CoA epimerase / enoyl-CoA isomerase: fadB.
(15) (S)-Hydroxydecanoyl-CoA <=> 3-Oxodecanoyl-CoA. Reaction R04743. No gene is listed for this step.
(16) 3-Oxodecanoyl-CoA <=> Octanoyl-CoA + Acetyl-CoA. Octanoyl-CoA + Acetyl-CoA <=> CoA + 3-Oxodecanoyl-CoA (R03778, EC 2.3.1.16). Catalysed by acetyl-CoA acyltransferase: fadA_2.
(17) Octanoyl-CoA => trans-Oct-2-enoyl-CoA. Octanoyl-CoA + FAD <=> trans-Oct-2-enoyl-CoA + FADH2 (R03777, EC 1.3.8.7, 1.3.8.8, 1.3.99.-). Catalysed by acyl-CoA dehydrogenase: bbsG, NCTC10937_02756; long-chain-acyl-CoA dehydrogenase: NCTC10937_01051; acyl-CoA dehydrogenase: fadE.
(18) trans-Oct-2-enoyl-CoA <=> (S)-3-Hydroxyoctanoyl-CoA. (S)-3-Hydroxyoctanoyl-CoA <=> trans-Oct-2-enoyl-CoA + H2O (R04746, EC 4.2.1.17). Catalysed by enoyl-CoA hydratase: echA8_2; 3-hydroxyacyl-CoA dehydrogenase / enoyl-CoA hydratase / 3-hydroxybutyryl-CoA epimerase: fadJ; 3-hydroxyacyl-CoA dehydrogenase / enoyl-CoA hydratase / 3-hydroxybutyryl-CoA epimerase / enoyl-CoA isomerase: fadB.
(19) (S)-3-Hydroxyoctanoyl-CoA <=> 3-Oxooctanoyl-CoA. (S)-3-Hydroxyoctanoyl-CoA + NAD+ <=> 3-Oxooctanoyl-CoA + NADH + H+ (R04745, EC 1.1.1.35). Catalysed by 3-hydroxyacyl-CoA dehydrogenase / enoyl-CoA hydratase / 3-hydroxybutyryl-CoA epimerase: fadJ; 3-hydroxyacyl-CoA dehydrogenase / enoyl-CoA hydratase / 3-hydroxybutyryl-CoA epimerase / enoyl-CoA isomerase: fadB.
(20) 3-Oxooctanoyl-CoA <=> Hexanoyl-CoA + Acetyl-CoA. Hexanoyl-CoA + Acetyl-CoA <=> CoA + 3-Oxooctanoyl-CoA (R04747, EC 2.3.1.16). Catalysed by acetyl-CoA acyltransferase: fadA_2.
(21) Hexanoyl-CoA => trans-Hex-2-enoyl-CoA. Hexanoyl-CoA + FAD <=> trans-Hex-2-enoyl-CoA + FADH2 (R04751, EC 1.3.8.7, 1.3.8.8, 1.3.99.-). Catalysed by acyl-CoA dehydrogenase: bbsG, NCTC10937_02756; long-chain-acyl-CoA dehydrogenase: NCTC10937_01051; acyl-CoA dehydrogenase: fadE.
(22) trans-Hex-2-enoyl-CoA <=> (S)-Hydroxyhexanoyl-CoA. (S)-Hydroxyhexanoyl-CoA <=> trans-Hex-2-enoyl-CoA + H2O (R04749, EC 4.2.1.17). Catalysed by enoyl-CoA hydratase: echA8_2; 3-hydroxyacyl-CoA dehydrogenase / enoyl-CoA hydratase / 3-hydroxybutyryl-CoA epimerase: fadJ; 3-hydroxyacyl-CoA dehydrogenase / enoyl-CoA hydratase / 3-hydroxybutyryl-CoA epimerase / enoyl-CoA isomerase: fadB.
(23) (S)-Hydroxyhexanoyl-CoA <=> 3-Oxohexanoyl-CoA. (S)-Hydroxyhexanoyl-CoA + NAD+ <=> 3-Oxohexanoyl-CoA + NADH + H+ (R04748, EC 1.1.1.35). Catalysed by 3-hydroxyacyl-CoA dehydrogenase / enoyl-CoA hydratase / 3-hydroxybutyryl-CoA epimerase: fadJ; 3-hydroxyacyl-CoA dehydrogenase / enoyl-CoA hydratase / 3-hydroxybutyryl-CoA epimerase / enoyl-CoA isomerase: fadB.
(24) 3-Oxohexanoyl-CoA <=> Butanoyl-CoA + Acetyl-CoA. Acetyl-CoA + Butanoyl-CoA <=> CoA + 3-Oxohexanoyl-CoA (R01177, EC 2.3.1.16, 2.3.1.9). Catalysed by acetyl-CoA C-acetyltransferase: fadA_1 (NCTC10937_01853), thlA_1 (NCTC10937_02800), thlA_2 (NCTC10937_04504), fadI (NCTC10937_04740); acetyl-CoA acyltransferase: fadA_2.
(25) Butanoyl-CoA => Crotonoyl-CoA. Butanoyl-CoA + FAD <=> FADH2 + Crotonoyl-CoA (R01175, EC 1.3.8.7, 1.3.99.-). Catalysed by acyl-CoA dehydrogenase: bbsG, NCTC10937_02756; acyl-CoA dehydrogenase: fadE.
(26) Crotonoyl-CoA <=> (S)-3-Hydroxybutanoyl-CoA. (S)-3-Hydroxybutanoyl-CoA <=> Crotonoyl-CoA + H2O (R03026, EC 4.2.1.17). Catalysed by enoyl-CoA hydratase: echA8_2; 3-hydroxyacyl-CoA dehydrogenase / enoyl-CoA hydratase / 3-hydroxybutyryl-CoA epimerase: fadJ; 3-hydroxyacyl-CoA dehydrogenase / enoyl-CoA hydratase / 3-hydroxybutyryl-CoA epimerase / enoyl-CoA isomerase: fadB.
(27) (S)-3-Hydroxybutanoyl-CoA <=> Acetoacetyl-CoA. (S)-3-Hydroxybutanoyl-CoA + NAD+ <=> Acetoacetyl-CoA + NADH + H+ (R01975, EC 1.1.1.35). Catalysed by 3-hydroxyacyl-CoA dehydrogenase / enoyl-CoA hydratase / 3-hydroxybutyryl-CoA epimerase: fadJ; 3-hydroxyacyl-CoA dehydrogenase / enoyl-CoA hydratase / 3-hydroxybutyryl-CoA epimerase / enoyl-CoA isomerase: fadB.
(28) Acetoacetyl-CoA <=> Acetyl-CoA. 2 Acetyl-CoA <=> CoA + Acetoacetyl-CoA (R00238, EC 2.3.1.16, 2.3.1.9). Catalysed by acetyl-CoA C-acetyltransferase: fadA_1, thlA_1, thlA_2, fadI; acetyl-CoA acyltransferase: fadA_2.

[Further reactions]
Hexadecanoic acid <=> Palmitoyl-CoA. ATP + Hexadecanoic acid + CoA <=> AMP + Palmitoyl-CoA + Diphosphate (R01280, EC 6.2.1.3). Catalysed by long-chain-fatty-acid---CoA ligase: fadK_1 (NCTC10937_02895), NCTC10937_03272, fadD1 (NCTC10937_04157), fadD (NCTC10937_04158).
(S)-3-Hydroxybutanoyl-CoA <=> (R)-3-Hydroxybutanoyl-CoA (R03276, EC 5.1.2.3). Catalysed by 3-hydroxyacyl-CoA dehydrogenase / enoyl-CoA hydratase / 3-hydroxybutyryl-CoA epimerase: fadJ; 3-hydroxyacyl-CoA dehydrogenase / enoyl-CoA hydratase / 3-hydroxybutyryl-CoA epimerase / enoyl-CoA isomerase: fadB.
Glutaryl-CoA => Crotonoyl-CoA. Glutaryl-CoA + FAD <=> FADH2 + Crotonoyl-CoA + CO2 (R02487, EC 1.3.8.6). Catalysed by glutaryl-CoA dehydrogenase: mmgC1 (NCTC10937_05144).
cis,cis-3,6-Dodecadienoyl-CoA <=> trans,cis-Lauro-2,6-dienoyl-CoA (R04756, EC 5.3.3.8). Catalysed by 3-hydroxyacyl-CoA dehydrogenase / enoyl-CoA hydratase / 3-hydroxybutyryl-CoA epimerase / enoyl-CoA isomerase: fadB.
Primary alcohol <=> Aldehyde. Primary alcohol + NAD+ <=> Aldehyde + NADH + H+ (R00623, EC 1.1.1.1). Catalysed by S-(hydroxymethyl)glutathione dehydrogenase / alcohol dehydrogenase: adhC (NCTC10937_01491); alcohol dehydrogenase: adhB (NCTC10937_01281).
Aldehyde <=> Fatty acid. Aldehyde + NAD+ + H2O <=> Fatty acid + NADH + H+ (R00631, EC 1.2.1.3). Catalysed by aldehyde dehydrogenase (NAD+): NCTC10937_01746, puuC3 (NCTC10937_02751), gbsA (NCTC10937_04418).
Oxidized rubredoxin => Reduced rubredoxin. 2 Reduced rubredoxin + NAD+ + H+ <=> 2 Oxidized rubredoxin + NADH (R02000, EC 1.18.1.1). Catalysed by rubredoxin---NAD+ reductase: alkT (NCTC10937_05175).

[Modules complete in this genome]
beta-Oxidation, acyl-CoA synthesis (M00086)
beta-Oxidation (M00087)
